# Cytoskeleton organisation > actin and tubulin folding > CCT chaperonin folding complex > subunit delta (CCT4)

Organism: Capsicum annuum
Source: MapMan bin assignment (PLAZA 5.0)

Genes assigned to this bin (1):
- CAN.G1129.42

Identifier: 20.3.1.4
Parent bin: Cytoskeleton organisation > actin and tubulin folding > CCT chaperonin folding complex
